Regulon: glysoja_026348 targets
Species: Glycine soja
Database: PlantRegMap
Method: promoter motif matches that lie in conserved elements or pass the FunTFBS conservation filter

Targets with a functional binding site (FunTFBS) (14):
glysoja_000437, glysoja_003925, glysoja_011562, glysoja_012821, glysoja_017235, glysoja_026578, glysoja_026861, glysoja_031337, glysoja_033209, glysoja_034962, glysoja_034996, glysoja_041678, glysoja_041800, glysoja_048615

Targets with a motif in a conserved element (126):
glysoja_015838, glysoja_003290, glysoja_032005, glysoja_036839, glysoja_046444, glysoja_017151, glysoja_014816, glysoja_037879, glysoja_010243, glysoja_004862, glysoja_002096, glysoja_035840, glysoja_024507, glysoja_005836, glysoja_021170, glysoja_035433, glysoja_010158, glysoja_016453, glysoja_032449, glysoja_031431, glysoja_016939, glysoja_003374, glysoja_024493, glysoja_026531, glysoja_024992,
glysoja_029757, glysoja_044020, glysoja_047936, glysoja_008428, glysoja_023464, glysoja_018888, glysoja_018050, glysoja_048924, glysoja_004151, glysoja_011521, glysoja_014249, glysoja_030534, glysoja_014187, glysoja_048727, glysoja_032458, glysoja_034577, glysoja_015745, glysoja_001892, glysoja_031139, glysoja_025560, glysoja_022914, glysoja_010331, glysoja_018913, glysoja_028202, glysoja_013843,
glysoja_050070, glysoja_047445, glysoja_003716, glysoja_004742, glysoja_030885, glysoja_005419, glysoja_021148, glysoja_011900, glysoja_026333, glysoja_010259, glysoja_003769, glysoja_011387, glysoja_018283, glysoja_007420, glysoja_037371, glysoja_022141, glysoja_011808, glysoja_004109, glysoja_006804, glysoja_001609, glysoja_005391, glysoja_032848, glysoja_032693, glysoja_005329, glysoja_004014,
glysoja_045098, glysoja_019927, glysoja_046705, glysoja_022778, glysoja_025948, glysoja_013745, glysoja_021310, glysoja_040012, glysoja_000806, glysoja_025021, glysoja_028781, glysoja_041780, glysoja_009468, glysoja_032191, glysoja_047937, glysoja_029023, glysoja_013126, glysoja_003867, glysoja_008820, glysoja_043438, glysoja_012567, glysoja_030908, glysoja_020078, glysoja_000591, glysoja_048310,
glysoja_001954, glysoja_016974, glysoja_008520, glysoja_014472, glysoja_012601, glysoja_007645, glysoja_015436, glysoja_048836, glysoja_028121, glysoja_019194, glysoja_014896, glysoja_036406, glysoja_017006, glysoja_001421, glysoja_003842, glysoja_002206, glysoja_038059, glysoja_044609, glysoja_043197, glysoja_026299, glysoja_006157, glysoja_040489, glysoja_029992, glysoja_010542, glysoja_014363,
glysoja_016295
